One subsystem of EMBL GEMs Prevotella corporis DSM 18810 JCM 8529, a genome-scale metabolic model of Prevotella corporis DSM 18810 JCM 8529: 9 reactions.
The model file names no subsystems; reactions are grouped by the subsystem or pathway that their identifiers have in BiGG, VMH, KEGG or MetaCyc, so a group may be only a fragment of its pathway.

1. FASm220
   3 H+ + (S)-Methylmalonyl-CoA + 2 NADPH + Arachidic acid → CO2 + CoA + H2O + 2 NADP+ + Methyl behenic acid  (cytosol)

2. FASm240
   3 H+ + (S)-Methylmalonyl-CoA + 2 NADPH + Methyl behenic acid → CO2 + CoA + H2O + 2 NADP+ + Dimethyl lignoceric acid  (cytosol)

3. FASm260
   3 H+ + (S)-Methylmalonyl-CoA + 2 NADPH + Dimethyl lignoceric acid → CO2 + CoA + H2O + 2 NADP+ + Tri-methyl hexacosanoate  (cytosol)

4. FASm280
   3 H+ + (S)-Methylmalonyl-CoA + 2 NADPH + Tri-methyl hexacosanoate → CO2 + CoA + H2O + 2 NADP+ + Tetra-methyl octacosanoate  (cytosol)

5. PDIMAS
   2 H+ + 2 Tetra-methyl octacosanoate + Phthiocerol A → 2 H2O + Phthiocerol dimycocerosate A (Mtb)  (cytosol)

6. PREPTHS
   14 H+ + 2 Malonyl-CoA + 2 (S)-Methylmalonyl-CoA + 10 NADPH + Eicosanoyl-ACP (n-C20:0) → 2 CO2 + 4 CoA + 5 H2O + 10 NADP+ + Phthiocerol precursor bound ACP  (cytosol)

7. PREPHACPH
   H2O + Phthiocerol precursor bound ACP → Acyl carrier protein + H+ + Phthiocerol precursor  (cytosol)

8. PHTHDLS
   H+ + Phthiocerol precursor → CO2 + Phthiodolone  (cytosol)

9. PHTHS
   S-Adenosyl-L-methionine + NADPH + Phthiodolone → S-Adenosyl-L-homocysteine + NADP+ + Phthiocerol A  (cytosol)

Subsystem: Membrane Metabolism